Target: Crabp1
Organism: Rattus norvegicus (translated from human by orthology)
Identifier: A0A8I6G7U4

Regulation collected from pathway and interaction resources:
Zbtb16 acts on Crabp1 [SPIKE; PMID 18000064]
Ep300 induces transcription of Crabp1 [TRRUST; PMID 18000064]
Hes1 (Transcription factor HES-1) induces transcription of Crabp1 [GOA; PMID 19609448]
Jun (Transcription factor Jun) induces transcription of Crabp1 [NTNU.Curated; PMID 7556883]
Rara induces transcription of Crabp1 [TRRUST, DoRothEA confidence D; PMID 18000064]
Tp63 (Tumor protein 63) induces transcription of Crabp1 [HTRI, HTRIdb, DoRothEA confidence D; PMID 17521434]
Zbtb16 induces transcription of Crabp1 [ExTRI, TRRUST, DoRothEA confidence D; PMID 18000064]
Binding partners, no direction known: Mpp3 [HPRD, SPIKE; PMID 16169070]